Photobacterium_phosphoreum_S48_bc43__testmultiplegenomes.RAST.fbamodel (TheMEMOLab/SalmonMicrobialGenomeAtlas_SMGA): Ubiquinone and other terpenoid-quinone biosynthesis
Organism: Photobacterium phosphoreum
17 reactions and 20 genes.
The model file names no subsystems; reactions are grouped by the subsystem or pathway that their identifiers have in BiGG, VMH, KEGG or MetaCyc, so a group may be only a fragment of its pathway.

1. L-Tyrosine:2-oxoglutarate aminotransferase (rxn00527_c0), EC 2.6.1.1, 2.6.1.5, 2.6.1.57
   2-Oxoglutarate + L-Tyrosine <-> L-Glutamate + p-hydroxyphenylpyruvate  (cytosol_0)
   Genes: (Photobacterium_phosphoreum_S48_bc43__testmultiplegenomes.RAST.CDS.1490 or Photobacterium_phosphoreum_S48_bc43__testmultiplegenomes.RAST.CDS.4024) or (Photobacterium_phosphoreum_S48_bc43__testmultiplegenomes.RAST.CDS.1252 or Photobacterium_phosphoreum_S48_bc43__testmultiplegenomes.RAST.CDS.1251)

2. chorismate pyruvate-lyase (4-hydroxybenzoate-forming) (rxn00966_c0), EC 4.1.3.40
   Chorismate -> Pyruvate + 4-Hydroxybenzoate  (cytosol_0)
   Genes: Photobacterium_phosphoreum_S48_bc43__testmultiplegenomes.RAST.CDS.30

3. solanesyl-diphosphate:4-hydroxybenzoate nonaprenyltransferase (rxn05034_c0), EC 2.5.1.39
   4-Hydroxybenzoate + Solanesyl diphosphate -> PPi + H+ + Nonaprenyl-4-hydroxybenzoate  (cytosol_0)
   Genes: Photobacterium_phosphoreum_S48_bc43__testmultiplegenomes.RAST.CDS.29

4. all trans octaprenyl diphosphate 4 hydroxybenzoate 3 octaprenyltransferase (rxn03893_c0), EC 2.5.1.-, 2.5.1.39
   4-Hydroxybenzoate + Farnesylfarnesylgeraniol -> PPi + H+ + 3-Octaprenyl-4-hydroxybenzoate  (cytosol_0)
   Genes: Photobacterium_phosphoreum_S48_bc43__testmultiplegenomes.RAST.CDS.29

5. 3 octaprenyl 4 hydroxybenzoate carboxy lyase (rxn03393_c0), EC 4.1.1.-
   H+ + 3-Octaprenyl-4-hydroxybenzoate -> CO2 + 2-Octaprenylphenol  (cytosol_0)
   Genes: Photobacterium_phosphoreum_S48_bc43__testmultiplegenomes.RAST.CDS.90 or Photobacterium_phosphoreum_S48_bc43__testmultiplegenomes.RAST.CDS.89

6. rxn03394 (rxn03394_c0), EC 1.14.13.-
   NADPH + O2 + H+ + 2-Octaprenylphenol -> H2O + NADP + 2-Octaprenyl-6-hydroxyphenol  (cytosol_0)
   Genes: Photobacterium_phosphoreum_S48_bc43__testmultiplegenomes.RAST.CDS.3040

7. S adenosyl L methionine 3 all trans octaprenylbenzene 1 2 diol 2 O methyltransferase (rxn03395_c0), EC 2.1.1.222
   S-Adenosyl-L-methionine + 2-Octaprenyl-6-hydroxyphenol <-> S-Adenosyl-homocysteine + H+ + 2-Octaprenyl-6-methoxyphenol  (cytosol_0)
   Genes: Photobacterium_phosphoreum_S48_bc43__testmultiplegenomes.RAST.CDS.1358 or Photobacterium_phosphoreum_S48_bc43__testmultiplegenomes.RAST.CDS.1358

8. 3-demethylubiquinone-9 3-o-methyltransferase (rxn11946_c0), EC 2.1.1.64
   S-Adenosyl-L-methionine + 2-Octaprenyl-3-methyl-5-hydroxy-6-methoxy-1,4-benzoquinone <-> S-Adenosyl-homocysteine + H+ + Ubiquinone-8  (cytosol_0)
   Genes: Photobacterium_phosphoreum_S48_bc43__testmultiplegenomes.RAST.CDS.1358 or Photobacterium_phosphoreum_S48_bc43__testmultiplegenomes.RAST.CDS.1358

9. rxn03396 (rxn03396_c0), EC 1.14.13.-
   NADPH + O2 + 2-Octaprenyl-6-methoxyphenol -> H2O + NADP + H+ + 2-Octaprenyl-6-methoxy-1,4-benzoquinone  (cytosol_0)
   Genes: Photobacterium_phosphoreum_S48_bc43__testmultiplegenomes.RAST.CDS.3041 or Photobacterium_phosphoreum_S48_bc43__testmultiplegenomes.RAST.CDS.3042

10. rxn03397_c0, EC 2.1.1.201
   S-Adenosyl-L-methionine + 2-Octaprenyl-6-methoxy-1,4-benzoquinone -> S-Adenosyl-homocysteine + H+ + 2-Octaprenyl-3-methyl-6-methoxy-1,4-benzoquinone  (cytosol_0)
   Genes: Photobacterium_phosphoreum_S48_bc43__testmultiplegenomes.RAST.CDS.243

11. 2 Octaprenyl 3 methyl 6 methoxy 1 4 benzoquinone NADPH2 oxygen oxidoreductase (rxn04139_c0), EC 1.14.13.-
   NADPH + O2 + H+ + 2-Octaprenyl-3-methyl-6-methoxy-1,4-benzoquinone -> H2O + NADP + 2-Octaprenyl-3-methyl-5-hydroxy-6-methoxy-1,4-benzoquinone  (cytosol_0)
   Genes: Photobacterium_phosphoreum_S48_bc43__testmultiplegenomes.RAST.CDS.2806

12. Chorismate hydroxymutase (rxn01258_c0), EC 5.4.4.2, 5.4.99.6
   Chorismate <-> Isochorismate  (cytosol_0)
   Genes: Photobacterium_phosphoreum_S48_bc43__testmultiplegenomes.RAST.CDS.2598 or Photobacterium_phosphoreum_S48_bc43__testmultiplegenomes.RAST.CDS.2598

13. 2 succinyl 5 enolpyruvyl 6 hydroxy 3 cyclohexene 1 carboxylate synthase (rxn11702_c0), EC 2.2.1.9
   2-Oxoglutarate + H+ + Isochorismate -> CO2 + 2-Succinyl-5-enolpyruvyl-6-hydroxy-3-cyclohexene-1-carboxylate  (cytosol_0)
   Genes: Photobacterium_phosphoreum_S48_bc43__testmultiplegenomes.RAST.CDS.2597

14. 2-succinyl-6-hydroxy-2,4-cyclohexadiene-1-carboxylate synthase (rxn11703_c0), EC 4.2.99.20
   2-Succinyl-5-enolpyruvyl-6-hydroxy-3-cyclohexene-1-carboxylate -> Pyruvate + SHCHC  (cytosol_0)
   Genes: Photobacterium_phosphoreum_S48_bc43__testmultiplegenomes.RAST.CDS.2596

15. 1R 6R 6 hydroxy 2 succinylcyclohexa 2 4 diene 1 carboxylate hydrolyase 2 succinylbenzoate forming (rxn02832_c0), EC 4.2.1.113
   SHCHC -> H2O + Succinylbenzoate  (cytosol_0)
   Genes: Photobacterium_phosphoreum_S48_bc43__testmultiplegenomes.RAST.CDS.2595

16. O-Succinylbenzoate:CoA ligase (AMP-forming) (rxn02831_c0), EC 6.2.1.26
   ATP + CoA + Succinylbenzoate -> PPi + AMP + H+ + Succinylbenzoyl-CoA  (cytosol_0)
   Genes: Photobacterium_phosphoreum_S48_bc43__testmultiplegenomes.RAST.CDS.2594

17. 4 2 carboxyphenyl 4 oxobutanoyl CoA dehydratase cyclizing (rxn05024_c0), EC 4.1.3.36
   H+ + Succinylbenzoyl-CoA -> H2O + 1,4-Dihydroxy-2-naphthoyl-CoA  (cytosol_0)
   Genes: Photobacterium_phosphoreum_S48_bc43__testmultiplegenomes.RAST.CDS.1772